Pathway: Other glycan degradation - Fulmarus glacialis (Northern fulmar)
KEGG pathway fga00511
Organism: Fulmarus glacialis (Northern fulmar) (Eukaryotes > Animals > Birds > other Neoaves)
Derived from the reference map by orthology, which does not show that the pathway is active here.
Class: Metabolism > Glycan biosynthesis and metabolism

Genes:
  NEU2 (104082003): sialidase-2 [K12357; EC 3.2.1.18]
  GLB1 (104073248): beta-galactosidase [K12309; EC 3.2.1.23]
  104069365: beta-hexosaminidase subunit beta-like [K12373; EC 3.2.1.52]
  HEXA (104077049): beta-hexosaminidase subunit alpha [K12373; EC 3.2.1.52]
  HEXD (104069707): hexosaminidase D [K14459; EC 3.2.1.52]
  MAN2C1 (104069725): alpha-mannosidase 2C1 [K01191; EC 3.2.1.24]
  MAN2B2 (104078798): epididymis-specific alpha-mannosidase [K12312; EC 3.2.1.24]
  MANBA (104077989): beta-mannosidase [K01192; EC 3.2.1.25]
  FUCA1 (104069462): tissue alpha-L-fucosidase [K01206; EC 3.2.1.51]
  FUCA2 (104078038): plasma alpha-L-fucosidase [K01206; EC 3.2.1.51]
  AGA (104070733): N(4)-(beta-N-acetylglucosaminyl)-L-asparaginase [K01444; EC 3.5.1.26]
  GBA2 (104082105): non-lysosomal glucosylceramidase [K17108; EC 3.2.1.45]
